EMBL GEMs Jannaschia rubra CECT 5088: Exchange and demand reactions
Organism: Jannaschia rubra CECT 5088
142 reactions.

Boundary reactions, extracellular space, both ways: D-Glucose; H2O; 2',3'-Cyclic AMP; 2',3'-Cyclic CMP; 2',3'-Cyclic GMP; 2',3'-Cyclic UMP; 2-Dehydro-D-gluconate; H+; 2-Phosphoglycolate; L-Leucine; 3'-AMP; 3'-cmp; 3'-GMP; 3-Methylbutanoic acid; 3-Oxoadipate; 3'-UMP; 4-Aminobenzoate; 4-Hydroxybenzoate; Chloride; Dextrin; 4-Aminobutanoate; Acetaldehyde; Acetate; Choline; N-Acetylneuraminate; Phosphate; Ammonium; Agmatine; L-Asparagine; D-Alanine; L-Glutamine; Glycine; L-Serine; Allantoin; Cys-Gly; Maltose; N-Acetyl-D-glucosamine(anhydrous)N-Acetylmuramic acid; D Arabinose; Fe3+; L-Lysine; L-Aspartate; Potassium; L-Proline; Methanol; Butanesulfonate; Butyrate (n-C4:0); Calcium; Choline sulfate; Citrate; Magnesium; Mn2+; Co2+; Zinc; Succinate; Formate; Oxalate; CO2; Coenzyme A; Cu2+; O2; L-Glutamate; Cytidine; Decanoate (n-C10:0); D-Lactate; D-Serine; 1-deoxy-D-xylulose; Ethanolamine; Ethanesulfonate; Ethanol; H2; Fe2+; Enterochelin; Fe-enterobactin; D-Fructose; Sn-Glycero-3-phosphoethanolamine; L-Galactonate; D-Galactonate; D Galactarate; D-Galactarate; Reduced glutathione; D-Glucuronate; Glycerol 3-phosphate; Glycine betaine; Glycolate; Glycerol; Guanine; Hydrogen sulfide; Hexanesulfonate; L-Histidine; 4-Hydroxyphenylacetate; Hypoxanthine; Hexanoate (n-C6:0); Taurine; Indole 3 acetaldehyde; L-Isoleucine; KDO(2)-lipid IV(A); Lactose; KDO(2)-lipid (A); L-Lactate; D-Malate; Maltoheptaose; Melibiose; L-Methionine; Molybdate; Methanesulfonate; NMN; Nitrite; Nitrate; Undecaprenyl diphosphate galactose-rhamnose-mannose-abequose-acetyl; Octanoate (n-C8:0); Phthiocerol dimycocerosate A (Mtb); (R)-Pantothenate; Propionate (n-C3:0); L-Prolinylglycine; Pyridoxine; Pyruvate; Sulfate; Urate; L-Tryptophan; L-Tyrosine; L-Valine; Raffinose; Ribitol; Urea; D-Ribose; Salmochelin-S4-Fe-III; Salmochelin-S4; D-Sorbitol; Sulfite; Sucrose; L-tartrate; Thiamin; Toluene; Trehalose; Thiosulfate; Uracil; Xanthine; D-Xylose.
Boundary reactions, cytosol, leaves the system: 5'-deoxyribose; Bis-molybdopterin guanine dinucleotide; Heme O; Siroheme.